N(7)-methylguanine-tRNA biosynthesis in Schistosoma curassoni

Class: tRNA modification. Proteins placed by automatic annotation (unreviewed entries).

Member: tRNA (guanine(46)-N(7))-methyltransferase (EC 2.1.1.33). Genes: SCUD_LOCUS2622 (A0A183JIU7)
  guanosine(46) in tRNA + S-adenosyl-L-methionine = N(7)-methylguanosine(46) in tRNA + S-adenosyl-L-homocysteine [RHEA:42708]
Other members. Genes: SCUD_LOCUS11287 (A0A183K8F8)
